# MDP0000762756 targets (part 2 of 2)

Organism: Malus domestica
Source: PlantRegMap
Method: promoter scan with the factor's binding motif, no further support

Genes with the motif in their promoter, continued:
MDP0000123604, MDP0000359194, MDP0000548690, MDP0000222720, MDP0000311458, MDP0000161693, MDP0000415257, MDP0000141893, MDP0000661533, MDP0000316645, MDP0000174076, MDP0000134381, MDP0000905533, MDP0000682799, MDP0000303179, MDP0000125742, MDP0000302730, MDP0000198613, MDP0000196639, MDP0000257313, MDP0000135570, MDP0000413200, MDP0000259792, MDP0000629767, MDP0000662209,
MDP0000243351, MDP0000239947, MDP0000233149, MDP0000130769, MDP0000315228, MDP0000212310, MDP0000604171, MDP0000375210, MDP0000534739, MDP0000130254, MDP0000174248, MDP0000783676, MDP0000482861, MDP0000213583, MDP0000173769, MDP0000759850, MDP0000217197, MDP0000788793, MDP0000209084, MDP0000160720, MDP0000204639, MDP0000573171, MDP0000214954, MDP0000233865, MDP0000182151,
MDP0000236298, MDP0000917419, MDP0000252168, MDP0000198523, MDP0000210203, MDP0000721987, MDP0000254781, MDP0000301320, MDP0000177114, MDP0000207437, MDP0000575567, MDP0000224949, MDP0000329362, MDP0000519234, MDP0000932456, MDP0000138972, MDP0000139491, MDP0000819026, MDP0000275896, MDP0000168238, MDP0000128355, MDP0000189953, MDP0000243585, MDP0000247219, MDP0000950843,
MDP0000239834, MDP0000234147, MDP0000212336, MDP0000149001, MDP0000757615, MDP0000188912, MDP0000260646, MDP0000668354, MDP0000238940, MDP0000260150, MDP0000353819, MDP0000654783, MDP0000343228, MDP0000120830, MDP0000274030, MDP0000398869, MDP0000248511, MDP0000131279, MDP0000252793, MDP0000879912, MDP0000248478, MDP0000319171, MDP0000307917, MDP0000936748, MDP0000209081,
MDP0000503774, MDP0000261805, MDP0000286130, MDP0000158938, MDP0000197595, MDP0000610308, MDP0000124048, MDP0000126334, MDP0000127630, MDP0000915522, MDP0000146528, MDP0000311561, MDP0000362139, MDP0000322474, MDP0000239296, MDP0000813710, MDP0000321007, MDP0000354380, MDP0000362318, MDP0000784949, MDP0000361247, MDP0000153419, MDP0000234928, MDP0000307964, MDP0000682401,
MDP0000629103, MDP0000875783, MDP0000242083, MDP0000194793, MDP0000268452, MDP0000408229, MDP0000786569, MDP0000138752, MDP0000157644, MDP0000262630, MDP0000319225, MDP0000768597, MDP0000169436, MDP0000281156, MDP0000199780, MDP0000249006, MDP0000146894, MDP0000183312, MDP0000699181, MDP0000131949, MDP0000454420, MDP0000505670, MDP0000843015, MDP0000191017, MDP0000194025,
MDP0000186614, MDP0000268063, MDP0000771577, MDP0000256052, MDP0000773074, MDP0000281844, MDP0000139886, MDP0000198015, MDP0000950876, MDP0000286154, MDP0000895317, MDP0000279205, MDP0000264228, MDP0000212533, MDP0000317140, MDP0000151989, MDP0000250424, MDP0000589558, MDP0000128693, MDP0000939633, MDP0000249922, MDP0000169847, MDP0000933710, MDP0000239167, MDP0000911962,
MDP0000861772, MDP0000220264, MDP0000260735, MDP0000264060, MDP0000144285, MDP0000166192, MDP0000216918, MDP0000915707, MDP0000311783, MDP0000911416, MDP0000139529, MDP0000600124, MDP0000045232, MDP0000486532, MDP0000191710, MDP0000344345, MDP0000291216, MDP0000467244, MDP0000155194, MDP0000631455, MDP0000163709, MDP0000398831, MDP0000584095, MDP0000343042, MDP0000937454,
MDP0000509190, MDP0000785794, MDP0000252674, MDP0000262757, MDP0000199141, MDP0000778835, MDP0000432826, MDP0000948404, MDP0000283741, MDP0000167080, MDP0000124971, MDP0000551067, MDP0000384437, MDP0000590964, MDP0000231207, MDP0000833431, MDP0000319806, MDP0000523939, MDP0000311039, MDP0000320124, MDP0000256346, MDP0000131685, MDP0000612130, MDP0000888425, MDP0000266941,
MDP0000289843, MDP0000179936, MDP0000231216, MDP0000296747, MDP0000231978, MDP0000778016, MDP0000198151, MDP0000215940, MDP0000165395, MDP0000135617, MDP0000565027, MDP0000210334, MDP0000899702, MDP0000220270, MDP0000273387, MDP0000130210, MDP0000662596, MDP0000787512, MDP0000222186, MDP0000707995, MDP0000314807, MDP0000173856, MDP0000154781, MDP0000276464, MDP0000249975,
MDP0000235119, MDP0000293497, MDP0000325832, MDP0000170858, MDP0000219690, MDP0000126193, MDP0000129243, MDP0000298816, MDP0000492954, MDP0000755517, MDP0000301407, MDP0000173498, MDP0000423436, MDP0000217098, MDP0000150165, MDP0000245645, MDP0000857523, MDP0000233150, MDP0000494947, MDP0000274039, MDP0000120020, MDP0000292934, MDP0000885990, MDP0000219474, MDP0000731031,
MDP0000250525, MDP0000278177, MDP0000174127, MDP0000949534, MDP0000884912, MDP0000497086, MDP0000140464, MDP0000917158, MDP0000280559, MDP0000120175, MDP0000188446, MDP0000792906, MDP0000832632, MDP0000160029, MDP0000294178, MDP0000137277, MDP0000282541, MDP0000552224, MDP0000830772, MDP0000120832, MDP0000260817, MDP0000140671, MDP0000182066, MDP0000917723, MDP0000136295,
MDP0000265127, MDP0000777181, MDP0000208628, MDP0000206124, MDP0000204850, MDP0000138196, MDP0000131307, MDP0000639265, MDP0000142512, MDP0000486903, MDP0000573176, MDP0000069451, MDP0000320028, MDP0000849174, MDP0000276898, MDP0000945004, MDP0000580411, MDP0000305976, MDP0000150310, MDP0000829665, MDP0000265840, MDP0000252855, MDP0000298646, MDP0000638242, MDP0000499069,
MDP0000413406, MDP0000161046, MDP0000177553, MDP0000242635, MDP0000277088, MDP0000318457, MDP0000609820, MDP0000560127, MDP0000137574, MDP0000313910, MDP0000221093, MDP0000201427, MDP0000244600, MDP0000247729, MDP0000457380, MDP0000242817, MDP0000200882, MDP0000199779, MDP0000121474, MDP0000563251, MDP0000132716, MDP0000202157, MDP0000132533, MDP0000274967, MDP0000383765,
MDP0000456058, MDP0000243247, MDP0000241057, MDP0000284529, MDP0000236452, MDP0000301919, MDP0000232427, MDP0000173674, MDP0000445563, MDP0000273631, MDP0000135642, MDP0000128578, MDP0000204308, MDP0000164054, MDP0000255442, MDP0000136638, MDP0000211533, MDP0000382190, MDP0000268951, MDP0000304993, MDP0000530198, MDP0000296586, MDP0000917324, MDP0000146969, MDP0000130679,
MDP0000134174, MDP0000318889, MDP0000185506, MDP0000149996, MDP0000177786, MDP0000848732, MDP0000129310, MDP0000517458, MDP0000132972, MDP0000201850, MDP0000288445, MDP0000291522, MDP0000173666, MDP0000284146, MDP0000244230, MDP0000382467, MDP0000233739, MDP0000935925, MDP0000316781, MDP0000320114, MDP0000197455, MDP0000332078, MDP0000121729, MDP0000133911, MDP0000464528,
MDP0000231797, MDP0000184877, MDP0000286353, MDP0000230447, MDP0000248937, MDP0000297771, MDP0000121223, MDP0000223509, MDP0000122168, MDP0000350936, MDP0000245330, MDP0000300385, MDP0000228938, MDP0000213223, MDP0000912495, MDP0000200423, MDP0000861752, MDP0000195071, MDP0000196358, MDP0000249909, MDP0000177911, MDP0000293856, MDP0000256239, MDP0000354570, MDP0000328563,
MDP0000293468, MDP0000206441, MDP0000137969, MDP0000182100, MDP0000787537, MDP0000226913, MDP0000224357, MDP0000298467, MDP0000613056, MDP0000230002, MDP0000297560, MDP0000169431, MDP0000264311, MDP0000809218, MDP0000613411, MDP0000360923, MDP0000150186, MDP0000241487, MDP0000876089, MDP0000211988, MDP0000129309, MDP0000345918, MDP0000139404, MDP0000166106, MDP0000189757,
MDP0000542904, MDP0000868854, MDP0000274409, MDP0000151578, MDP0000160444, MDP0000168569, MDP0000164498, MDP0000253782, MDP0000217270, MDP0000656663, MDP0000679173, MDP0000834450, MDP0000319645, MDP0000293667, MDP0000370017, MDP0000256486, MDP0000257852, MDP0000359939, MDP0000529390, MDP0000213057, MDP0000180004, MDP0000341397, MDP0000916403, MDP0000705059, MDP0000248652,
MDP0000201700, MDP0000300317, MDP0000346692, MDP0000120495, MDP0000286955, MDP0000653679, MDP0000214449, MDP0000150721, MDP0000252634, MDP0000120450, MDP0000277016, MDP0000349781, MDP0000620433, MDP0000260770, MDP0000256587, MDP0000306726, MDP0000235280, MDP0000302260, MDP0000164868, MDP0000279566, MDP0000221276, MDP0000276066, MDP0000876796, MDP0000414351, MDP0000317441,
MDP0000300819, MDP0000529287, MDP0000248475, MDP0000832428, MDP0000306385, MDP0000254252, MDP0000775970, MDP0000288926, MDP0000789056, MDP0000171728, MDP0000144188, MDP0000233778, MDP0000143111, MDP0000917175, MDP0000167414, MDP0000403868, MDP0000258717, MDP0000280700, MDP0000200422, MDP0000825393, MDP0000139181, MDP0000140429, MDP0000150372, MDP0000296585, MDP0000208496,
MDP0000261517, MDP0000352887, MDP0000265389, MDP0000275844, MDP0000362150, MDP0000175388, MDP0000199150, MDP0000146675, MDP0000249558, MDP0000144084, MDP0000241011, MDP0000420192, MDP0000318360, MDP0000124829, MDP0000261115, MDP0000216321, MDP0000847636, MDP0000182756, MDP0000210064, MDP0000317249, MDP0000304270, MDP0000236501, MDP0000196256, MDP0000210267, MDP0000287266,
MDP0000139875, MDP0000138993, MDP0000191792, MDP0000212123, MDP0000297581, MDP0000161086, MDP0000121314, MDP0000289917, MDP0000321776, MDP0000804928, MDP0000628197, MDP0000482042, MDP0000315759, MDP0000362097, MDP0000297336, MDP0000309396, MDP0000228874, MDP0000298322, MDP0000181259, MDP0000260151, MDP0000232086, MDP0000662634, MDP0000135068, MDP0000281766, MDP0000405300,
MDP0000234656, MDP0000365970, MDP0000023665, MDP0000891538, MDP0000399991, MDP0000127993, MDP0000046978, MDP0000550069, MDP0000880194, MDP0000163727, MDP0000911133, MDP0000315877, MDP0000379191, MDP0000143682, MDP0000125293, MDP0000313744, MDP0000311415, MDP0000644797, MDP0000675875, MDP0000308568, MDP0000873268, MDP0000202292, MDP0000284368, MDP0000256999, MDP0000908231,
MDP0000249638, MDP0000181185, MDP0000142242, MDP0000266073, MDP0000160256, MDP0000231994, MDP0000654592, MDP0000163793, MDP0000122554, MDP0000257621, MDP0000207348, MDP0000217734, MDP0000354278, MDP0000546054, MDP0000208457, MDP0000298879, MDP0000320443, MDP0000212365, MDP0000210084, MDP0000121843, MDP0000536077, MDP0000214401, MDP0000238771, MDP0000441505, MDP0000235333,
MDP0000274016, MDP0000322647, MDP0000213979, MDP0000283911, MDP0000200970, MDP0000135208, MDP0000921016, MDP0000740787, MDP0000225047, MDP0000129677, MDP0000136541, MDP0000524893, MDP0000166109, MDP0000185501, MDP0000586088, MDP0000145511, MDP0000836903, MDP0000651617, MDP0000175173, MDP0000138246, MDP0000727570, MDP0000215154, MDP0000696621, MDP0000198210, MDP0000155612,
MDP0000296673, MDP0000682445, MDP0000156742, MDP0000128251, MDP0000201632, MDP0000174896, MDP0000767855, MDP0000288100, MDP0000630249, MDP0000909697, MDP0000125254, MDP0000264063, MDP0000155674, MDP0000269169, MDP0000393197, MDP0000219754, MDP0000218026, MDP0000288953, MDP0000865084, MDP0000911973, MDP0000313757, MDP0000291478, MDP0000807958, MDP0000163505, MDP0000305942,
MDP0000263680, MDP0000170839, MDP0000405563, MDP0000376209, MDP0000272319, MDP0000943161, MDP0000316092, MDP0000132078, MDP0000192468, MDP0000242105, MDP0000244251, MDP0000546593, MDP0000195148, MDP0000155540, MDP0000732599, MDP0000616695, MDP0000897736, MDP0000561062, MDP0000603575, MDP0000299920, MDP0000360772, MDP0000138806, MDP0000158558, MDP0000366237, MDP0000147571,
MDP0000158436, MDP0000152387, MDP0000163976, MDP0000207303, MDP0000161591, MDP0000288583, MDP0000246274, MDP0000202782, MDP0000353281, MDP0000854922, MDP0000462997, MDP0000255102, MDP0000306372, MDP0000752916, MDP0000359447, MDP0000729514, MDP0000141505, MDP0000547788, MDP0000187590, MDP0000255571, MDP0000125771, MDP0000611302, MDP0000178821, MDP0000136226, MDP0000178892,
MDP0000265345, MDP0000139654, MDP0000412781, MDP0000034112, MDP0000132983, MDP0000259272, MDP0000232997, MDP0000626142, MDP0000299257, MDP0000368424, MDP0000625137, MDP0000180439, MDP0000233614, MDP0000160757, MDP0000830663, MDP0000154198, MDP0000484960, MDP0000869501, MDP0000126656, MDP0000216511, MDP0000192723, MDP0000136104, MDP0000180764, MDP0000236361, MDP0000183348,
MDP0000200256, MDP0000521492, MDP0000147701, MDP0000250883, MDP0000130821, MDP0000442083, MDP0000383436, MDP0000229941, MDP0000268854, MDP0000825399, MDP0000680530, MDP0000184971, MDP0000405940, MDP0000314519, MDP0000244173, MDP0000231342, MDP0000870521, MDP0000148552, MDP0000491118, MDP0000142957, MDP0000208322, MDP0000498356, MDP0000173174, MDP0000232532, MDP0000290156,
MDP0000268046, MDP0000412552, MDP0000162426, MDP0000724012, MDP0000177466, MDP0000272331, MDP0000422537, MDP0000120689, MDP0000926697, MDP0000300617, MDP0000276548, MDP0000144518, MDP0000296346, MDP0000206825, MDP0000179200, MDP0000334945, MDP0000184046, MDP0000155151, MDP0000307797, MDP0000123045, MDP0000169044, MDP0000320647, MDP0000212672, MDP0000228735, MDP0000220246,
MDP0000364776, MDP0000180763, MDP0000658305, MDP0000832627, MDP0000169163, MDP0000701561, MDP0000221479, MDP0000319743, MDP0000853568, MDP0000199837, MDP0000293044, MDP0000132513, MDP0000920792, MDP0000175686, MDP0000231697, MDP0000031416, MDP0000186587, MDP0000451038, MDP0000290620, MDP0000313566, MDP0000500465, MDP0000283831, MDP0000145879, MDP0000834297, MDP0000511663,
MDP0000296689, MDP0000532878, MDP0000269865, MDP0000845016, MDP0000823066, MDP0000840072, MDP0000295032, MDP0000287293, MDP0000145512, MDP0000269415, MDP0000195759, MDP0000188659, MDP0000839492, MDP0000413631, MDP0000302833, MDP0000327756, MDP0000154499, MDP0000162963, MDP0000196867, MDP0000236317, MDP0000725098, MDP0000183528, MDP0000387366, MDP0000553473, MDP0000204959,
MDP0000144737, MDP0000227204, MDP0000315498, MDP0000612456, MDP0000561265, MDP0000881805, MDP0000197981, MDP0000726192, MDP0000907489, MDP0000214258, MDP0000139330, MDP0000224257, MDP0000165523, MDP0000242611, MDP0000130244, MDP0000688583, MDP0000894322, MDP0000026514, MDP0000312032, MDP0000122562, MDP0000160555, MDP0000785413, MDP0000172147, MDP0000149801, MDP0000166140,
MDP0000886373, MDP0000322632, MDP0000193415, MDP0000187826, MDP0000197886, MDP0000869770, MDP0000709342, MDP0000189848, MDP0000158714, MDP0000349171, MDP0000254311, MDP0000203616, MDP0000153075, MDP0000699825, MDP0000161810, MDP0000144252, MDP0000204212, MDP0000799636, MDP0000258989, MDP0000218609, MDP0000151153, MDP0000654951, MDP0000558105, MDP0000191805, MDP0000137944,
MDP0000564897, MDP0000216376, MDP0000263009, MDP0000656152, MDP0000293357, MDP0000202880, MDP0000230504, MDP0000584799, MDP0000281173, MDP0000272068, MDP0000455477, MDP0000119737, MDP0000215583, MDP0000240766, MDP0000134513, MDP0000175246, MDP0000321285, MDP0000310391, MDP0000198686, MDP0000760940, MDP0000147255, MDP0000182265, MDP0000801476, MDP0000203246, MDP0000833114,
MDP0000125430, MDP0000780347, MDP0000209596, MDP0000247100, MDP0000272179, MDP0000646811, MDP0000539804, MDP0000281701, MDP0000608645, MDP0000248094, MDP0000408209, MDP0000889408, MDP0000192209, MDP0000218643, MDP0000320818, MDP0000826293, MDP0000219303, MDP0000021998, MDP0000928741, MDP0000912789, MDP0000281526, MDP0000139270, MDP0000143872, MDP0000915100, MDP0000699851,
MDP0000310787, MDP0000208034, MDP0000204606, MDP0000198747, MDP0000181017, MDP0000304516, MDP0000319085, MDP0000877369, MDP0000261156, MDP0000242575, MDP0000275407, MDP0000337639, MDP0000531557, MDP0000298110, MDP0000139025, MDP0000119904, MDP0000360240, MDP0000752388, MDP0000309451, MDP0000303730, MDP0000173284, MDP0000213341, MDP0000211951, MDP0000234595, MDP0000254577,
MDP0000223251, MDP0000165966, MDP0000171730, MDP0000165726, MDP0000885154, MDP0000287631, MDP0000131500, MDP0000245551, MDP0000525641, MDP0000178660, MDP0000273683, MDP0000252887, MDP0000313355, MDP0000260400, MDP0000295637, MDP0000222362, MDP0000608906, MDP0000145498, MDP0000264975, MDP0000250666, MDP0000146992, MDP0000147341, MDP0000277425, MDP0000266119, MDP0000227229,
MDP0000381084, MDP0000320614, MDP0000872787, MDP0000208218, MDP0000834656, MDP0000684535, MDP0000319798, MDP0000286448, MDP0000166025, MDP0000303334, MDP0000297898, MDP0000517477, MDP0000231677, MDP0000257799, MDP0000206883, MDP0000249541, MDP0000670228, MDP0000233286, MDP0000855292, MDP0000470292, MDP0000169085, MDP0000863147, MDP0000122904, MDP0000532585
